One subsystem of EMBL GEMs Geobacter sulfurreducens PCA, a genome-scale metabolic model of Geobacter sulfurreducens PCA: 15 reactions and 45 genes.
The model file names no subsystems; reactions are grouped by the subsystem or pathway that their identifiers have in BiGG, VMH, KEGG or MetaCyc, so a group may be only a fragment of its pathway.

1. Hydrogenase (ubiquinone-8: 2 protons)
   2 H+ [cytosol] + H2 [cytosol] + Ubiquinone-8 [cytosol] -> Ubiquinol-8 [cytosol] + 2 H+ [extracellular space]
   Genes: NP_951839.1 and NP_951842.1

2. Hydrogenase (ubiquinone-8: 2 protons) (periplasm)
   2 H+ [cytosol] + H2 [cytosol] + Ubiquinone-8 [cytosol] -> Ubiquinol-8 [cytosol] + 2 H+ [periplasm]
   Genes: (NP_951839.1 and NP_951842.1) or (NP_951839.1 and NP_951840.1 and NP_951841.1 and NP_951842.1)

3. NADH dehydrogenase (ubiquinone-8 )
   H+ + NADH + Ubiquinone-8 -> NAD+ + Ubiquinol-8  (cytosol)
   Genes: NP_951552.1

4. Nitrite Reductase (NADH), EC 1.7.1.4
   5 H+ + 3 NADH + Nitrite -> 2 H2O + 3 NAD+ + Ammonium  (cytosol)
   Genes: NP_953144.1 and NP_954279.1

5. QRr
   H+ + NADPH + Ubiquinone -> NADP+ + Ubiquinol  (cytosol)
   Genes: NP_953682.1

6. Thioredoxin reductase (NADPH), EC 1.8.1.9
   H+ + NADPH + Oxidized thioredoxin -> NADP+ + Reduced thioredoxin  (cytosol)
   Genes: NP_951547.1 or NP_953051.1 or NP_954320.1 or NP_954486.1

7. Cytochrome oxidase bd (menaquinol-8: 2 protons) (periplasm)
   2 H+ [cytosol] + Menaquinol 8 [cytosol] + 0.5 O2 [cytosol] -> H2O [cytosol] + Menaquinone 8 [cytosol] + 2 H+ [periplasm]
   Genes: NP_952268.1 and NP_952269.1 and NP_952691.1 and NP_952692.1

8. Hydrogenase (menaquinone8: 2 protons) (periplasm)
   2 H+ [cytosol] + H2 [cytosol] + Menaquinone 8 [cytosol] -> Menaquinol 8 [cytosol] + 2 H+ [periplasm]
   Genes: (NP_951839.1 and NP_951842.1) or (NP_951839.1 and NP_951840.1 and NP_951841.1 and NP_951842.1)

9. NADH dehydrogenase (menaquinone-8 & 0 protons)
   H+ + Menaquinone 8 + NADH -> Menaquinol 8 + NAD+  (cytosol)
   Genes: NP_951552.1 or NP_951861.1

10. NADH dehydrogenase (menaquinone-8 & 3 protons) (periplasm), EC 1.6.5.3
   4 H+ [cytosol] + Menaquinone 8 [cytosol] + NADH [cytosol] -> Menaquinol 8 [cytosol] + NAD+ [cytosol] + 3 H+ [periplasm]
   Genes: (NP_954469.1 and NP_954470.1 and NP_954471.1 and NP_954472.1 and NP_954473.1 and NP_954474.1 and NP_954476.1 and NP_954479.1 and NP_954481.1 and NP_954483.1 and NP_954484.1 and NP_954485.1) or (NP_951398.1 and NP_951399.1 and NP_951400.1 and NP_951401.1 and NP_951402.1 and NP_951403.1 and NP_951404.1 and NP_951405.1 and NP_951406.1 and NP_951407.1 and NP_951408.1 and NP_951409.1 and NP_951410.1 and NP_951411.1)

11. NADPH Quinone Reductase (Menaquinone-8)
   H+ + Menaquinone 8 + NADPH -> Menaquinol 8 + NADP+  (cytosol)
   Genes: NP_951861.1 or (NP_951567.1 and NP_951568.1)

12. Dimethyl sulfoxide reductase (Demethylmenaquinol 8)
   2-Demethylmenaquinol 8 [cytosol] + Dimethyl sulfoxide [extracellular space] -> 2-Demethylmenaquinone 8 [cytosol] + Dimethyl sulfide [extracellular space] + H2O [extracellular space]

13. Hydrogenase (Demethylmenaquinone-8: 2 protons), EC 1.18.99.1
   2-Demethylmenaquinone 8 [cytosol] + 2 H+ [cytosol] + H2 [cytosol] -> 2-Demethylmenaquinol 8 [cytosol] + 2 H+ [extracellular space]
   Genes: NP_951839.1 and NP_951842.1

14. Hydrogenase (Demethylmenaquinone-8: 2 protons) (periplasm), EC 1.18.99.1
   2-Demethylmenaquinone 8 [cytosol] + 2 H+ [cytosol] + H2 [cytosol] -> 2-Demethylmenaquinol 8 [cytosol] + 2 H+ [periplasm]
   Genes: (NP_951839.1 and NP_951842.1) or (NP_951839.1 and NP_951840.1 and NP_951841.1 and NP_951842.1)

15. NADH dehydrogenase (demethylmenaquinone-8 & 0 protons)
   2-Demethylmenaquinone 8 + H+ + NADH -> 2-Demethylmenaquinol 8 + NAD+  (cytosol)
   Genes: NP_951552.1

Genes: NP_952268.1, NP_952269.1, NP_952691.1, NP_952692.1, NP_951839.1, NP_951842.1, NP_951840.1, NP_951841.1, NP_951552.1, NP_951861.1, NP_954469.1, NP_954470.1, NP_954471.1, NP_954472.1, NP_954473.1, NP_954474.1, NP_954476.1, NP_954479.1, NP_954481.1, NP_954483.1, NP_954484.1, NP_954485.1, NP_951398.1, NP_951399.1, NP_951400.1, NP_951401.1, NP_951402.1, NP_951403.1, NP_951404.1, NP_951405.1, NP_951406.1, NP_951407.1, NP_951408.1, NP_951409.1, NP_951410.1, NP_951411.1, NP_951567.1, NP_951568.1, NP_953144.1, NP_954279.1, NP_953682.1, NP_951547.1, NP_953051.1, NP_954320.1, NP_954486.1

Subsystem: Oxidative Phosphorylation